DUMP biosynthesis in Intestinimonas butyriciproducens

Class: Pyrimidine metabolism. Proteins placed by automatic annotation (unreviewed entries).

Sub-pathway: dUMP from dCTP (dUTP route)
Step 2 of 2: dUTP diphosphatase (EC 3.6.1.23). Genes: dut (IB211_00219, A0A0S2W0C8)
  dUTP + H2O = dUMP + diphosphate + H(+) [RHEA:10248]
